Organism: Quercus lobata

Inferred computationally, by protein orthology, from the curated rice pathway; names of forms and residue numbers follow that pathway's proteins.

Steps, following the curated links (steps without a link are placed after those that make their inputs):

Step 1: Conversion of L-Phe into phenylpyruvate utilizing 2-oxo-glutarate
Equation: L-Phe + 2OG → L-Glu + phenylpyruvate
Location: cytosol
Where:
  L-Phe = L-phenylalanine zwitterion
  2OG = 2-oxoglutarate(2-)
  L-Glu = L-glutamate(1-)
  phenylpyruvate = keto-phenylpyruvic acid

Step 2: Conversion of cytosolic phenylpyruvate into phenylacetaldehyde
Equation: phenylpyruvate → CO2 + Phenylacetaldehyde
Location: cytosol
Enzyme or catalyst: Homologues of PDC2, phenylpyruvate decarboxylase activity (EC 4.1.1.43)
Where:
  Homologues of PDC2 = any of QL07p034707, QL08p015811, LOC115956073, QL07p034831
Follows, from another pathway: aromatic amino acid transferase
Followed by: step 3

Step 3: Conversion of cytosolic phenylacetaldehyde into phenylethanol
Equation: Phenylacetaldehyde + NADH → NAD+ + 2-phenylethanol
Location: cytosol
Enzyme or catalyst: QL09p042442, alcohol dehydrogenase (NAD+) activity (EC 1.1.1.1)

Genes (5): LOC115956073, QL07p034707, QL07p034831, QL08p015811, QL09p042442

Pathway: Phenylalanine degradation III
Plant Reactome R-QLO-1119267; GO: L-phenylalanine catabolic process (GO:0006559)

Part of: Amino acid catabolism